Nitrogen metabolism in Piedraia hortae CBS 480.64

Class: Energy metabolism. Proteins placed by automatic annotation (unreviewed entries).

Member: glutamate synthase (NADH) (EC 1.4.1.14). Genes: K470DRAFT_277914 (A0A6A7BWX4)
  2 L-glutamate + NAD(+) = L-glutamine + 2-oxoglutarate + NADH + H(+) [RHEA:13753]
